One subsystem of Path2Models BMID000000141621, a genome-scale metabolic model of Pyrobaculum arsenaticum (strain DSM 13514 / JCM 11321): 7 reactions and 2 genes.
The model assigns no subsystems; reactions are grouped by the KEGG pathway of their KEGG reaction, so a group may be only a fragment of its pathway. Arrows are two-way because the pipeline did not curate directions.

reaction | equation | compartment | EC | gene rule | PMID
Geranylgeranyl-diphosphate:geranylgeranyl-diphosphate geranylgeranyltransferase | 2 Geranylgeranyl diphosphate <-> diphosphate(3-) + (1R,2R,3R)-prephytoene diphosphate | intracellular | 2.5.1.32, 2.5.1.99 | PARS_RS02080 | -
prephytoene diphosphate:geranylgeranyl-diphosphate geranylgeranyltransferase | diphosphate(3-) + 15-cis-phytoene <-> (1R,2R,3R)-prephytoene diphosphate | intracellular | 2.5.1.32 | PARS_RS02080 | -
prephytoene diphosphate:geranylgeranyl-diphosphate geranylgeranyltransferase | diphosphate(3-) + all-trans-phytoene <-> (1R,2R,3R)-prephytoene diphosphate | intracellular | 2.5.1.32, 2.5.1.99 | PARS_RS02080 | -
15-cis-phytoene:acceptor oxidoreductase | 15-cis-phytoene + an oxidized electron acceptor <-> all-trans-phytofluene + AH2 | intracellular | 1.3.99.-, 1.3.99.28, 1.3.99.29, 1.3.99.30, 1.3.99.31 | PARS_RS02075 | -
15-cis-phytoene:acceptor oxidoreductase | all-trans-zeta-carotene + AH2 <-> all-trans-phytofluene + an oxidized electron acceptor | intracellular | 1.3.5.5, 1.3.99.-, 1.3.99.28, 1.3.99.29, 1.3.99.30, 1.3.99.31 | PARS_RS02075 | -
Neurosporene, hydrogen-donor:oxygen oxidoreductase | 2 H2O + lycopene + an oxidized electron acceptor <-> AH2 + dioxygen + neurosporene | intracellular | 1.3.5.6, 1.3.99.26, 1.3.99.30, 1.3.99.31 | PARS_RS02075 | -
zeta-Carotene, hydrogen-donor:oxygen oxidoreductase | 2 H2O + an oxidized electron acceptor + neurosporene <-> all-trans-zeta-carotene + AH2 + dioxygen | intracellular | 1.3.5.6, 1.3.99.26, 1.3.99.28, 1.3.99.30, 1.3.99.31 | PARS_RS02075 | -

Genes: PARS_RS02080, PARS_RS02075

Subsystem: Carotenoid biosynthesis